IMP biosynthesis via salvage pathway in Vibrio vulnificus CMCP6

Class: Purine metabolism. Proteins placed by automatic annotation (unreviewed entries).

Sub-pathway: IMP from hypoxanthine
Step 1 of 1: hypoxanthine phosphoribosyltransferase (EC 2.4.2.8). Genes: hpt (VV1_1636, A0A3Q0L412)
  IMP + diphosphate = hypoxanthine + 5-phospho-alpha-D-ribose 1-diphosphate [RHEA:17973]
  GMP + diphosphate = guanine + 5-phospho-alpha-D-ribose 1-diphosphate [RHEA:25424]

Sub-pathway: IMP from inosine
Step 1 of 1: inosine kinase (EC 2.7.1.73). Genes: gsk (VV2_0218, A0A3Q0KXJ5)
  inosine + ATP = IMP + ADP + H(+) [RHEA:21140]
  guanosine + ATP = GMP + ADP + H(+) [RHEA:27710]
Step 1 of 1: inosine kinase (EC 2.7.1.73). Genes: gsk (VV1_2924, A0A3Q0L6U3)
  guanosine + ATP = GMP + ADP + H(+) [RHEA:27710]
  inosine + ATP = IMP + ADP + H(+) [RHEA:21140]
